L-leucine biosynthesis in Flagellimonas nanhaiensis

Class: Amino-acid biosynthesis. Proteins placed by automatic annotation (unreviewed entries).

Sub-pathway: L-leucine from 3-methyl-2-oxobutanoate
Step 2 of 4: 3-isopropylmalate dehydratase (EC 4.2.1.33). Genes: leuC (DX873_04555, A0A371JUH2), leuD (DX873_04550, A0A371JUI0)
  (2R,3S)-3-isopropylmalate = (2S)-2-isopropylmalate [RHEA:32287]
Step 3 of 4: 3-isopropylmalate dehydrogenase (EC 1.1.1.85). Genes: leuB (DX873_04150, A0A371JU62), leuB (DX873_04540, A0A371JUF2)
  (2R,3S)-3-isopropylmalate + NAD(+) = 4-methyl-2-oxopentanoate + CO2 + NADH [RHEA:32271]
Step 4 of 4: branched-chain-amino-acid transaminase (EC 2.6.1.42). Genes: DX873_01720 (A0A371JW02)
  L-valine + 2-oxoglutarate = 3-methyl-2-oxobutanoate + L-glutamate [RHEA:24813]
  L-leucine + 2-oxoglutarate = 4-methyl-2-oxopentanoate + L-glutamate [RHEA:18321]
  L-isoleucine + 2-oxoglutarate = (S)-3-methyl-2-oxopentanoate + L-glutamate [RHEA:24801]
